Organism: Gracilibacillus salitolerans. Proteins placed by automatic annotation (unreviewed entries).

Sub-pathway: AMP from ADP
Step 1 of 1: adenylate kinase (EC 2.7.4.3). Genes: adk (GI584_01030, A0A5Q2TH60)
  AMP + ATP = 2 ADP [RHEA:12973]

Sub-pathway: AMP from adenine
Step 1 of 1: adenine phosphoribosyltransferase (EC 2.4.2.7). Genes: apt (GI584_13940, A0A5Q2TK77)
  AMP + diphosphate = 5-phospho-alpha-D-ribose 1-diphosphate + adenine [RHEA:16609]

Pathway: AMP biosynthesis via salvage pathway (purine metabolism) in Gracilibacillus salitolerans.
